A KEGG organism pathway
Organism: Halichoeres trimaculatus (threespot wrasse) (Eukaryotes > Animals > Fishes > other Teleostei)
Projected from a reference pathway through KEGG orthologs, so not all of it need apply to this organism.
Only part of this genome's gene assignments is listed here.

[Interactions and regulation (reference wiring, genes placed by orthology)]
ncbp1 binds ncbp2 and 141788745 [UPF1].
nudt21 binds cpsf6/141787770 [CPSF6_7].
clp1 binds pcf11.
The complex of fip1l1b + 141801796 [CPSF3]/141806914 [CPSF3] + cpsf2 + cpsf4 binds the complex of wdr33 + wdr82/141798186 [WDR82] + ssu72.
nxf1a binds nxt2.
sympk binds the complex of cstf2 + cstf3.
dazap1 group (dazap1, msi1b, 141791261 [MSI], 141791451 [MSI]) binds pabpc1l group (pabpc1l, pabpc1b, pabpc4, 141800703 [PABPC]).
etf1a binds the complex of 141788745 [UPF1] + upf2 + upf3b/upf3a.
The complex of 141788745 [UPF1] + upf2 + upf3b/upf3a binds gspt1/gspt1l.
gspt1/gspt1l binds pabpc1l group.
smg1 binds ppp2r1bb group (ppp2r1bb, ppp2r2aa, ppp2r2ba, ppp2r2ab, ppp2r2ca, ppp2r3a, ppp2r3c, ppp2r3b, ppp2r5d, ppp2r5a, ppp2r5cb, ppp2r5eb, ppp2r5ca, ppp2r5b, 141793218 [PPP2R2], 141794932 [PPP2R2]) and smg7.
smg1 activates 141788745 [UPF1] by phosphorylation and binding.
smg7 binds smg5 and 141788745 [UPF1].
smg5 binds 141788745 [UPF1].
ppp2r1bb group binds smg5 and smg6.
smg6 binds 141788745 [UPF1].

[Genes]
rnmt (141803584): mRNA (guanine-N7-)-methyltransferase [K00565; EC 2.1.1.56]
etf1a (141793955): peptide chain release factor subunit 1 [K03265]
gspt1 (141785308): peptide chain release factor subunit 3 [K03267]
gspt1l (141809909): peptide chain release factor subunit 3 [K03267]
ppp2r1bb (141797937): serine/threonine-protein phosphatase 2A regulatory subunit A [K03456]
ppp2r2aa (141790523): serine/threonine-protein phosphatase 2A regulatory subunit B [K04354]
141793218: serine/threonine-protein phosphatase 2A regulatory subunit B [K04354]
ppp2r2ba (141793438): serine/threonine-protein phosphatase 2A regulatory subunit B [K04354]
141794932: serine/threonine-protein phosphatase 2A regulatory subunit B [K04354]
ppp2r2ab (141805544): serine/threonine-protein phosphatase 2A regulatory subunit B [K04354]
ppp2r2ca (141809115): serine/threonine-protein phosphatase 2A regulatory subunit B [K04354]
sympk (141808155): symplekin [K06100]
smg1 (141809142): serine/threonine-protein kinase SMG1 [K08873; EC 2.7.11.1]
smg6 (141791498): protein SMG6 [K11124; EC 3.1.-.-]
smg5 (141800916): protein SMG5 [K11125]
ppp2r3a (141806436): serine/threonine-protein phosphatase 2A regulatory subunit B'' [K11583]
ppp2r3c (141806538): serine/threonine-protein phosphatase 2A regulatory subunit B'' [K11583]
ppp2r3b (141808412): serine/threonine-protein phosphatase 2A regulatory subunit B'' [K11583]
ppp2r5d (141795330): serine/threonine-protein phosphatase 2A regulatory subunit B' [K11584]
ppp2r5a (141801685): serine/threonine-protein phosphatase 2A regulatory subunit B' [K11584]
ppp2r5cb (141801739): serine/threonine-protein phosphatase 2A regulatory subunit B' [K11584]
ppp2r5eb (141806369): serine/threonine-protein phosphatase 2A regulatory subunit B' [K11584]
ppp2r5ca (141807024): serine/threonine-protein phosphatase 2A regulatory subunit B' [K11584]
ppp2r5b (141811303): serine/threonine-protein phosphatase 2A regulatory subunit B' [K11584]
acin1a (141803773): apoptotic chromatin condensation inducer in the nucleus [K12875]
acin1b (141811184): apoptotic chromatin condensation inducer in the nucleus [K12875]
rbm8a (141801006): RNA-binding protein 8A [K12876]
magoh (141788864): protein mago nashi [K12877]
141787156: THO complex subunit 4 [K12881]
alyref (141810237): THO complex subunit 4 [K12881]
ncbp1 (141793542): nuclear cap-binding protein subunit 1 [K12882]
ncbp2 (141789075): nuclear cap-binding protein subunit 2 [K12883]
eif4a3 (141785757): ATP-dependent RNA helicase [K13025; EC 5.6.2.7]
taf15 (141797555): RNA-binding protein FUS [K13098]
fus (141809484): RNA-binding protein FUS [K13098]
pnn (141806955): pinin [K13114]
pabpc1l (141799591): polyadenylate-binding protein [K13126]
141800703: polyadenylate-binding protein [K13126]
pabpc1b (141803118): polyadenylate-binding protein [K13126]
pabpc4 (141806427): polyadenylate-binding protein [K13126]
srrm1 (141806408): serine/arginine repetitive matrix protein 1 [K13171]
rngtt (141802324): mRNA-capping enzyme [K13917; EC 2.7.7.50, 3.6.1.74]
nxf1a (141793488): nuclear RNA export factor [K14284]
nxt2 (141793274): NTF2-related export protein 1/2 [K14285]
pym1 (141799423): partner of Y14 and mago [K14294]
casc3 (141810012): protein CASC3 [K14323]
sap18 (141785939): histone deacetylase complex subunit SAP18 [K14324]
141785658: RNA-binding protein with serine-rich domain 1 [K14325]
rnps1 (141809098): RNA-binding protein with serine-rich domain 1 [K14325]
141788745: regulator of nonsense transcripts 1 isoform X1 [K14326; EC 5.6.2.5, 5.6.2.3]
upf2 (141810526): regulator of nonsense transcripts 2 [K14327]
upf3b (141793193): regulator of nonsense transcripts 3 [K14328]
upf3a (141808832): regulator of nonsense transcripts 3 [K14328]
papolg (141794883): poly(A) polymerase [K14376; EC 2.7.7.19]
141802296: poly(A) polymerase [K14376; EC 2.7.7.19]
pabpn1l (141787650): polyadenylate-binding protein 2 [K14396]
pabpn1 (141807626): polyadenylate-binding protein 2 [K14396]
nudt21 (141787781): cleavage and polyadenylation specificity factor subunit 5 [K14397]
141787770: cleavage and polyadenylation specificity factor subunit 6/7 [K14398]
cpsf6 (141810413): cleavage and polyadenylation specificity factor subunit 6/7 [K14398]
clp1 (141793759): polyribonucleotide 5'-hydroxyl-kinase [K14399; EC 2.7.1.78]
pcf11 (141792111): pre-mRNA cleavage complex 2 protein Pcf11 [K14400]
cpsf2 (141802348): cleavage and polyadenylation specificity factor subunit 2 [K14402]
141801796: cleavage and polyadenylation specificity factor subunit 3-like [K14403; EC 3.1.27.-]
141806914: cleavage and polyadenylation specificity factor subunit 3 [K14403; EC 3.1.27.-]
cpsf4 (141809309): cleavage and polyadenylation specificity factor subunit 4 [K14404]
fip1l1b (141805388): pre-mRNA 3'-end-processing factor FIP1 [K14405]
cstf2 (141793579): cleavage stimulation factor subunit 2 [K14407]
cstf3 (141787660): cleavage stimulation factor subunit 3 [K14408]
smg7 (141803950): protein SMG7 [K14409]
dazap1 (141788808): RNA-binding protein Musashi [K14411]
msi1b (141790834): RNA-binding protein Musashi [K14411]
141791261: RNA-binding protein Musashi [K14411]
141791451: RNA-binding protein Musashi [K14411]
hbs1l (141801639): elongation factor 1 alpha-like protein [K14416]
141798186: COMPASS component SWD2 [K14962]
wdr82 (141810566): COMPASS component SWD2 [K14962]
wdr33 (141803825): polyadenylation factor subunit 2 [K15542]
ssu72 (141798795): RNA polymerase II subunit A C-terminal domain phosphatase SSU72 [K15544; EC 3.1.3.16]
ddx19b (141798101): ATP-dependent RNA helicase DDX19/DBP5 [K18655; EC 5.6.2.7]
ddx19a (141799099): ATP-dependent RNA helicase DDX19/DBP5 [K18655; EC 5.6.2.7]
gle1 (141790995): nucleoporin GLE1 [K18723]
tardbpa (141799582): TAR DNA-binding protein 43 [K23600]
tardbpb (141807865): TAR DNA-binding protein 43 [K23600]

The pathway described above: mRNA surveillance pathway - Halichoeres trimaculatus (threespot wrasse)
KEGG pathway htc03015
Class: Genetic Information Processing > Translation
